# Vesicle trafficking > ER export trafficking > Coat protein II (COPII) coatomer machinery > coat protein recruiting

Organism: Acer truncatum
Source: MapMan bin assignment (PLAZA 5.0)

Vesicle trafficking > ER export trafficking > Coat protein II (COPII) coatomer machinery > coat protein recruiting > small GTPase (Sar1) (6):
Atru.chr4.2946, Atru.chr5.1020, Atru.chr2.153, Atru.chr4.2984, Atru.chr4.2978, Atru.chr5.1029

Vesicle trafficking > ER export trafficking > Coat protein II (COPII) coatomer machinery > coat protein recruiting > guanyl-nucleotide exchange factor (Sec12) (1):
- Atru.chr11.373

Vesicle trafficking > ER export trafficking > Coat protein II (COPII) coatomer machinery > coat protein recruiting > Sar1-GTPase-regulating protein (Sec16) (1):
- Atru.chr9.1309

Identifier: 22.1.1.2
Parent bin: Vesicle trafficking > ER export trafficking > Coat protein II (COPII) coatomer machinery
Child terms with annotated genes: Vesicle trafficking > ER export trafficking > Coat protein II (COPII) coatomer machinery > coat protein recruiting > small GTPase (Sar1) (6); Vesicle trafficking > ER export trafficking > Coat protein II (COPII) coatomer machinery > coat protein recruiting > guanyl-nucleotide exchange factor (Sec12) (1); Vesicle trafficking > ER export trafficking > Coat protein II (COPII) coatomer machinery > coat protein recruiting > Sar1-GTPase-regulating protein (Sec16) (1)
